L-histidine biosynthesis in Phtheirospermum japonicum

Class: Amino-acid biosynthesis. Proteins placed by automatic annotation (unreviewed entries).

Sub-pathway: L-histidine from 5-phospho-alpha-D-ribose 1-diphosphate
Step 1 of 9: ATP phosphoribosyltransferase (EC 2.4.2.17). Genes: PHJA_002595600 (A0A830CZ03), PHJA_002306400 (A0A830CZP6)
  1-(5-phospho-beta-D-ribosyl)-ATP + diphosphate = 5-phospho-alpha-D-ribose 1-diphosphate + ATP [RHEA:18473]
Step 3 of 9: phosphoribosyl-AMP cyclohydrolase (EC 3.5.4.19); phosphoribosyl-ATP diphosphatase (EC 3.6.1.31). Genes: PHJA_000135400 (A0A830AYK4)
  1-(5-phospho-beta-D-ribosyl)-5'-AMP + H2O = 1-(5-phospho-beta-D-ribosyl)-5-[(5-phospho-beta-D-ribosylamino)methylideneamino]imidazole-4-carboxamide [RHEA:20049]
  1-(5-phospho-beta-D-ribosyl)-ATP + H2O = 1-(5-phospho-beta-D-ribosyl)-5'-AMP + diphosphate + H(+) [RHEA:22828]
Step 5 of 9: imidazole glycerol-phosphate synthase (EC 4.3.2.10); glutaminase (EC 3.5.1.2). Genes: PHJA_000054900 (A0A830B3S7)
  5-[(5-phospho-1-deoxy-D-ribulos-1-ylimino)methylamino]-1-(5-phospho-beta-D-ribosyl)imidazole-4-carboxamide + L-glutamine = D-erythro-1-(imidazol-4-yl)glycerol 3-phosphate + 5-amino-1-(5-phospho-beta-D-ribosyl)imidazole-4-carboxamide + L-glutamate + H(+) [RHEA:24793]
  L-glutamine + H2O = L-glutamate + NH4(+) [RHEA:15889]
Step 6 of 9: imidazoleglycerol-phosphate dehydratase (EC 4.2.1.19). Genes: PHJA_000546700 (A0A830BPU7), PHJA_002218700 (A0A830CJA2)
  D-erythro-1-(imidazol-4-yl)glycerol 3-phosphate = 3-(imidazol-4-yl)-2-oxopropyl phosphate + H2O [RHEA:11040]
Step 9 of 9: histidinol dehydrogenase (EC 1.1.1.23). Genes: PHJA_001540100 (A0A830CA99)
  L-histidinol + 2 NAD(+) + H2O = L-histidine + 2 NADH + 3 H(+) [RHEA:20641]
